Ascorbate and aldarate metabolism in Lachnoclostridium edouardi
Subsystem of 1926283.3 (emmamglass/ProbioticsAndWomensHealth), a genome-scale metabolic model of Lachnoclostridium edouardi. It holds 7 reactions and 7 genes.
The model file names no subsystems; reactions are grouped by the subsystem or pathway that their identifiers have in BiGG, VMH, KEGG or MetaCyc, so a group may be only a fragment of its pathway.
Identifiers like lacy:A4V08_00890 are KEGG genes, often of other species, which seem to stand in for this genome's matching genes.

- D-Mucic acid -> 5-Dehydro-4-deoxy-D-glucarate + H2O in the cytosol. D-galactarate hydro-lyase (EC 4.2.1.42), encoded by lacy:A4V08_00890 or fva:FV113G1_05490.
- D-Glucarate <-> H2O + 5-Dehydro-4-deoxy-D-glucarate in the cytosol. D-Glucarate hydro-lyase (EC 4.2.1.40), encoded by lacy:A4V08_00915 or rto:RTO_06330.
- 5-Dehydro-4-deoxy-D-glucarate <-> Pyruvate + Tartronate semialdehyde in the cytosol. 5-Dehydro-4-deoxy-D-glucarate tartronate-semialdehyde-lyase (EC 4.1.2.20), encoded by cso:CLS_16020.
- Pyruvate + Tartronate semialdehyde <-> 2-Dehydro-3-deoxy-D-glucarate in the cytosol. rxn02346 (EC 4.1.2.20), encoded by cso:CLS_16020.
- D-Glucarate <-> 2-Dehydro-3-deoxy-D-glucarate + H2O in the cytosol. D-glucarate hydro-lyase (EC 4.2.1.40), encoded by lacy:A4V08_00915 or rto:RTO_06330.
- L-Ascorbate + Protein N-pros-phosphohistidine <-> L-Ascorbate 6-phosphate + Protein histidine in the cytosol. rxn07486 (EC 2.7.1.69), encoded by vpn:A21D_03954.
- L-Galactose + NAD <-> L-Galactono-1,4-lactone + NADH + H+ in the cytosol. L-Galactose:Nad+ 1-Oxidoreductase (EC 1.1.1.122, 1.1.1.316), encoded by zga:ZOBELLIA_3539.

Genes: lacy:A4V08_00890, fva:FV113G1_05490, vpn:A21D_03954, lacy:A4V08_00915, rto:RTO_06330, cso:CLS_16020, zga:ZOBELLIA_3539